Synthesis and degradation of ketone bodies in Azospirillum sp. (strain B510)
Subsystem of Path2Models BMID000000141820, a genome-scale metabolic model of Azospirillum sp. (strain B510). It holds 3 reactions and 13 genes.
The model assigns no subsystems; reactions are grouped by the KEGG pathway of their KEGG reaction, so a group may be only a fragment of its pathway. Arrows are two-way because the pipeline did not curate directions.

1. Acetyl-CoA:acetyl-CoA C-acetyltransferase, EC 2.3.1.16, 2.3.1.9
   CoA + acetoacetyl-CoA(4-) ⇌ 2 acetyl-CoA(4-)  (intracellular)
   Genes: AZL_023130 or AZL_a02240 or AZL_a10870 or AZL_b02030 or AZL_c03390
   KEGG R00238

2. (S)-3-hydroxy-3-methylglutaryl-CoA acetoacetate-lyase (acetyl-CoA-forming), EC 4.1.3.4
   acetoacetate + acetyl-CoA(4-) ⇌ (3S)-3-hydroxy-3-methylglutaryl-CoA(5-)  (intracellular)
   Genes: AZL_a02290 or MetaCyc_GBYD_3180_MONOMER
   KEGG R01360

3. (R)-3-Hydroxybutanoate:NAD+ oxidoreductase, EC 1.1.1.30
   (R)-3-hydroxybutanoate + NAD(+) ⇌ H(+) + NADH(2-) + acetoacetate  (intracellular)
   Genes: AZL_003180 or AZL_d00150 or MetaCyc_GBYD_5591_MONOMER or MetaCyc_GBYD_3592_MONOMER or MetaCyc_GBYD_5297_MONOMER or MetaCyc_GBYD_323_MONOMER
   KEGG R01361

Genes: AZL_023130, AZL_a02240, AZL_a10870, AZL_b02030, AZL_c03390, AZL_a02290, MetaCyc_GBYD_3180_MONOMER, AZL_003180, AZL_d00150, MetaCyc_GBYD_5591_MONOMER, MetaCyc_GBYD_3592_MONOMER, MetaCyc_GBYD_5297_MONOMER, MetaCyc_GBYD_323_MONOMER